Organism: Cucumis sativus
Source: PlantRegMap
Method: promoter scan with the factor's binding motif, no further support

Genes with the motif in their promoter (606):
Cucsa.001290, Cucsa.001400, Cucsa.005260, Cucsa.007850, Cucsa.009240, Cucsa.011390, Cucsa.011570, Cucsa.013000, Cucsa.013930, Cucsa.016500, Cucsa.017310, Cucsa.017330, Cucsa.017750, Cucsa.019600, Cucsa.020790, Cucsa.023240, Cucsa.026530, Cucsa.027480, Cucsa.027490, Cucsa.027680, Cucsa.029520, Cucsa.029910, Cucsa.029920, Cucsa.031310, Cucsa.032000,
Cucsa.032310, Cucsa.032390, Cucsa.032660, Cucsa.033830, Cucsa.034500, Cucsa.036090, Cucsa.037120, Cucsa.037180, Cucsa.037600, Cucsa.038040, Cucsa.040350, Cucsa.041620, Cucsa.042760, Cucsa.043100, Cucsa.043300, Cucsa.043400, Cucsa.044510, Cucsa.044580, Cucsa.044800, Cucsa.044840, Cucsa.045730, Cucsa.045790, Cucsa.046040, Cucsa.046070, Cucsa.046990,
Cucsa.047230, Cucsa.047530, Cucsa.047650, Cucsa.047870, Cucsa.048320, Cucsa.048530, Cucsa.048780, Cucsa.049070, Cucsa.049870, Cucsa.050070, Cucsa.050230, Cucsa.051070, Cucsa.051080, Cucsa.052790, Cucsa.053560, Cucsa.054160, Cucsa.056060, Cucsa.057850, Cucsa.058510, Cucsa.058680, Cucsa.059060, Cucsa.060090, Cucsa.060550, Cucsa.062060, Cucsa.062120,
Cucsa.062930, Cucsa.063640, Cucsa.063730, Cucsa.064420, Cucsa.065440, Cucsa.065540, Cucsa.065880, Cucsa.069370, Cucsa.073260, Cucsa.074270, Cucsa.074610, Cucsa.075430, Cucsa.075840, Cucsa.075890, Cucsa.076050, Cucsa.076120, Cucsa.077010, Cucsa.077500, Cucsa.077550, Cucsa.077910, Cucsa.079220, Cucsa.079240, Cucsa.079480, Cucsa.079850, Cucsa.083140,
Cucsa.083320, Cucsa.084440, Cucsa.084950, Cucsa.085500, Cucsa.086350, Cucsa.087870, Cucsa.087960, Cucsa.088330, Cucsa.088950, Cucsa.090000, Cucsa.090710, Cucsa.090760, Cucsa.090960, Cucsa.091160, Cucsa.092210, Cucsa.092320, Cucsa.093400, Cucsa.093860, Cucsa.093910, Cucsa.094070, Cucsa.094860, Cucsa.095470, Cucsa.095780, Cucsa.095900, Cucsa.095920,
Cucsa.096900, Cucsa.096910, Cucsa.096990, Cucsa.097400, Cucsa.097410, Cucsa.097540, Cucsa.097770, Cucsa.097780, Cucsa.097800, Cucsa.098120, Cucsa.098810, Cucsa.099380, Cucsa.099600, Cucsa.099930, Cucsa.100160, Cucsa.101430, Cucsa.101500, Cucsa.101510, Cucsa.101740, Cucsa.101990, Cucsa.102350, Cucsa.102400, Cucsa.102580, Cucsa.103260, Cucsa.103350,
Cucsa.103360, Cucsa.103550, Cucsa.104020, Cucsa.104140, Cucsa.104160, Cucsa.104340, Cucsa.104380, Cucsa.104900, Cucsa.104950, Cucsa.104960, Cucsa.104990, Cucsa.105960, Cucsa.106130, Cucsa.106380, Cucsa.106910, Cucsa.107130, Cucsa.108150, Cucsa.108280, Cucsa.109130, Cucsa.109220, Cucsa.111110, Cucsa.111160, Cucsa.111200, Cucsa.111930, Cucsa.112930,
Cucsa.112960, Cucsa.113470, Cucsa.113550, Cucsa.113670, Cucsa.114680, Cucsa.115560, Cucsa.115600, Cucsa.116340, Cucsa.116510, Cucsa.116970, Cucsa.117350, Cucsa.117790, Cucsa.118560, Cucsa.119480, Cucsa.119810, Cucsa.119990, Cucsa.120180, Cucsa.121080, Cucsa.121110, Cucsa.122030, Cucsa.122100, Cucsa.122930, Cucsa.123060, Cucsa.123550, Cucsa.124180,
Cucsa.125310, Cucsa.125330, Cucsa.125420, Cucsa.126140, Cucsa.126300, Cucsa.126790, Cucsa.126970, Cucsa.127500, Cucsa.127560, Cucsa.127850, Cucsa.128330, Cucsa.128870, Cucsa.129570, Cucsa.129610, Cucsa.129770, Cucsa.130390, Cucsa.130460, Cucsa.132310, Cucsa.132730, Cucsa.132990, Cucsa.134790, Cucsa.134810, Cucsa.134860, Cucsa.135220, Cucsa.135470,
Cucsa.136020, Cucsa.136270, Cucsa.136630, Cucsa.136780, Cucsa.137100, Cucsa.139400, Cucsa.139490, Cucsa.141980, Cucsa.142050, Cucsa.142180, Cucsa.142500, Cucsa.142680, Cucsa.142970, Cucsa.143260, Cucsa.143430, Cucsa.143770, Cucsa.143890, Cucsa.144040, Cucsa.147810, Cucsa.148010, Cucsa.148460, Cucsa.148630, Cucsa.149820, Cucsa.150150, Cucsa.150220,
Cucsa.152790, Cucsa.153040, Cucsa.157820, Cucsa.158000, Cucsa.158770, Cucsa.158780, Cucsa.160600, Cucsa.160990, Cucsa.161180, Cucsa.161260, Cucsa.161470, Cucsa.161490, Cucsa.161520, Cucsa.162520, Cucsa.163000, Cucsa.163790, Cucsa.164270, Cucsa.166320, Cucsa.166950, Cucsa.167310, Cucsa.172260, Cucsa.172360, Cucsa.175290, Cucsa.175690, Cucsa.175880,
Cucsa.176140, Cucsa.177370, Cucsa.177640, Cucsa.178420, Cucsa.180030, Cucsa.180750, Cucsa.181690, Cucsa.181910, Cucsa.182640, Cucsa.184270, Cucsa.184360, Cucsa.184740, Cucsa.185600, Cucsa.185690, Cucsa.187440, Cucsa.188190, Cucsa.191410, Cucsa.191610, Cucsa.192370, Cucsa.192710, Cucsa.193080, Cucsa.193420, Cucsa.194320, Cucsa.194390, Cucsa.195710,
Cucsa.196290, Cucsa.196440, Cucsa.196540, Cucsa.197120, Cucsa.197320, Cucsa.197330, Cucsa.197630, Cucsa.197650, Cucsa.197930, Cucsa.198100, Cucsa.198240, Cucsa.198360, Cucsa.198650, Cucsa.198760, Cucsa.200320, Cucsa.201480, Cucsa.202090, Cucsa.204830, Cucsa.204870, Cucsa.205140, Cucsa.205320, Cucsa.205400, Cucsa.205520, Cucsa.205680, Cucsa.205710,
Cucsa.206990, Cucsa.208730, Cucsa.209580, Cucsa.212380, Cucsa.212400, Cucsa.212450, Cucsa.212470, Cucsa.212790, Cucsa.213110, Cucsa.213290, Cucsa.213490, Cucsa.213750, Cucsa.217830, Cucsa.218070, Cucsa.218300, Cucsa.218540, Cucsa.218780, Cucsa.219490, Cucsa.220010, Cucsa.228140, Cucsa.228150, Cucsa.232220, Cucsa.232580, Cucsa.232770, Cucsa.232780,
Cucsa.235110, Cucsa.235570, Cucsa.235850, Cucsa.236080, Cucsa.236420, Cucsa.236900, Cucsa.236970, Cucsa.237980, Cucsa.237990, Cucsa.238100, Cucsa.238360, Cucsa.238460, Cucsa.239250, Cucsa.239370, Cucsa.239400, Cucsa.239840, Cucsa.240880, Cucsa.241180, Cucsa.241420, Cucsa.241600, Cucsa.242560, Cucsa.244650, Cucsa.245770, Cucsa.246960, Cucsa.248340,
Cucsa.248350, Cucsa.248830, Cucsa.248890, Cucsa.249070, Cucsa.249620, Cucsa.249950, Cucsa.250850, Cucsa.251110, Cucsa.251160, Cucsa.251340, Cucsa.252130, Cucsa.252460, Cucsa.252740, Cucsa.252890, Cucsa.253280, Cucsa.253410, Cucsa.253760, Cucsa.253960, Cucsa.254160, Cucsa.254640, Cucsa.255450, Cucsa.255550, Cucsa.256470, Cucsa.256530, Cucsa.256860,
Cucsa.256890, Cucsa.256910, Cucsa.256960, Cucsa.256970, Cucsa.257000, Cucsa.257160, Cucsa.258000, Cucsa.258090, Cucsa.258740, Cucsa.258790, Cucsa.259540, Cucsa.259710, Cucsa.260150, Cucsa.260930, Cucsa.261780, Cucsa.264780, Cucsa.265810, Cucsa.266070, Cucsa.271590, Cucsa.272020, Cucsa.272180, Cucsa.272190, Cucsa.273890, Cucsa.277220, Cucsa.280450,
Cucsa.280690, Cucsa.281030, Cucsa.281910, Cucsa.283220, Cucsa.283930, Cucsa.284370, Cucsa.284610, Cucsa.285150, Cucsa.285160, Cucsa.285260, Cucsa.285320, Cucsa.285500, Cucsa.285540, Cucsa.285620, Cucsa.285880, Cucsa.286340, Cucsa.286560, Cucsa.286600, Cucsa.289160, Cucsa.292550, Cucsa.292800, Cucsa.295030, Cucsa.295070, Cucsa.296020, Cucsa.298490,
Cucsa.298530, Cucsa.299000, Cucsa.299510, Cucsa.300560, Cucsa.301850, Cucsa.302260, Cucsa.302820, Cucsa.302840, Cucsa.302940, Cucsa.303020, Cucsa.303050, Cucsa.303630, Cucsa.303680, Cucsa.303730, Cucsa.303760, Cucsa.306500, Cucsa.306930, Cucsa.307030, Cucsa.307110, Cucsa.307970, Cucsa.308060, Cucsa.308780, Cucsa.309050, Cucsa.309420, Cucsa.310590,
Cucsa.310810, Cucsa.311060, Cucsa.311430, Cucsa.311900, Cucsa.312250, Cucsa.312290, Cucsa.312370, Cucsa.312530, Cucsa.313570, Cucsa.313830, Cucsa.313920, Cucsa.313990, Cucsa.314000, Cucsa.314050, Cucsa.318640, Cucsa.319600, Cucsa.320230, Cucsa.320300, Cucsa.320420, Cucsa.321280, Cucsa.321420, Cucsa.321840, Cucsa.322280, Cucsa.322490, Cucsa.322770,
Cucsa.322790, Cucsa.322930, Cucsa.325790, Cucsa.325990, Cucsa.326040, Cucsa.326100, Cucsa.327630, Cucsa.327660, Cucsa.327790, Cucsa.327800, Cucsa.327820, Cucsa.327850, Cucsa.328190, Cucsa.330280, Cucsa.332350, Cucsa.332470, Cucsa.334770, Cucsa.335990, Cucsa.336420, Cucsa.336880, Cucsa.337140, Cucsa.337260, Cucsa.337860, Cucsa.338040, Cucsa.338130,
Cucsa.338170, Cucsa.339270, Cucsa.339390, Cucsa.339560, Cucsa.339740, Cucsa.340060, Cucsa.340070, Cucsa.340120, Cucsa.340720, Cucsa.341010, Cucsa.341550, Cucsa.342660, Cucsa.342880, Cucsa.343110, Cucsa.343270, Cucsa.349030, Cucsa.349070, Cucsa.349080, Cucsa.349290, Cucsa.349520, Cucsa.349800, Cucsa.351020, Cucsa.352480, Cucsa.352510, Cucsa.352530,
Cucsa.353280, Cucsa.353940, Cucsa.355610, Cucsa.355830, Cucsa.356390, Cucsa.357360, Cucsa.357580, Cucsa.357670, Cucsa.358500, Cucsa.359110, Cucsa.359450, Cucsa.360310, Cucsa.360350, Cucsa.363490, Cucsa.363890, Cucsa.363940, Cucsa.364980, Cucsa.365090, Cucsa.365250, Cucsa.365370, Cucsa.365830, Cucsa.370350, Cucsa.370470, Cucsa.370500, Cucsa.370530,
Cucsa.375250, Cucsa.375260, Cucsa.377830, Cucsa.382060, Cucsa.383180, Cucsa.383760, Cucsa.385080, Cucsa.385290, Cucsa.386710, Cucsa.388430, Cucsa.388500, Cucsa.388760, Cucsa.393840, Cucsa.393850, Cucsa.394190, Cucsa.394370, Cucsa.394810, Cucsa.394820, Cucsa.394980, Cucsa.395030, Cucsa.395040, Cucsa.395610, Cucsa.395660, Cucsa.395850, Cucsa.395890,
Cucsa.397150, Cucsa.397360, Cucsa.397810, Cucsa.398050, Cucsa.398210, Cucsa.398320

Regulon: Cucsa.198520 targets
